Ribosome - Pseudomonas chlororaphis PA23
KEGG pathway pch03010
Organism: Pseudomonas chlororaphis PA23 (Prokaryotes > Bacteria > other Gammaproteobacteria > Pseudomonas)
Derived from the reference map by orthology, which does not show that the pathway is active here.
Class: Genetic Information Processing > Translation

[Genes]
* EY04_00005: 16S ribosomal RNA [K01977]
* EY04_03030: 16S ribosomal RNA [K01977]
* EY04_21055: 16S ribosomal RNA [K01977]
* EY04_26595: 16S ribosomal RNA [K01977]
* EY04_28895: 16S ribosomal RNA [K01977]
* EY04_00020: 23S ribosomal RNA [K01980]
* EY04_03045: 23S ribosomal RNA [K01980]
* EY04_21040: 23S ribosomal RNA [K01980]
* EY04_26580: 23S ribosomal RNA [K01980]
* EY04_28880: 23S ribosomal RNA [K01980]
* EY04_00025: 5S ribosomal RNA [K01985]
* EY04_00030: 5S ribosomal RNA [K01985]
* EY04_03050: 5S ribosomal RNA [K01985]
* EY04_21035: 5S ribosomal RNA [K01985]
* EY04_26575: 5S ribosomal RNA [K01985]
* EY04_28875: 5S ribosomal RNA [K01985]
* rpsA (EY04_21860): 30S ribosomal protein S1 [K02945]
* EY04_05215: 30S ribosomal protein S2 [K02967]
* EY04_28735: 30S ribosomal protein S3 [K02982]
* EY04_28650: 30S ribosomal protein S4 [K02986]
* EY04_28680: 30S ribosomal protein S5 [K02988]
* EY04_02230: 30S ribosomal protein S6 [K02990]
* EY04_28785: 30S ribosomal protein S7 [K02992]
* EY04_28695: 30S ribosomal protein S8 [K02994]
* EY04_25755: 30S ribosomal protein S9 [K02996]
* rpsJ (EY04_28770): 30S ribosomal protein S10 [K02946]
* EY04_28655: 30S ribosomal protein S11 [K02948]
* EY04_28790: 30S ribosomal protein S12 [K02950]
* EY04_28660: 30S ribosomal protein S13 [K02952]
* EY04_28700: 30S ribosomal protein S14 [K02954]
* EY04_03590: 30S ribosomal protein S15 [K02956]
* rpsP (EY04_04825): 30S ribosomal protein S16 [K02959]
* EY04_28720: 30S ribosomal protein S17 [K02961]
* rpsR (EY04_02235): 30S ribosomal protein S18 [K02963]
* EY04_28745: 30S ribosomal protein S19 [K02965]
* EY04_27050: 30S ribosomal protein S20 [K02968]
* rpsU (EY04_32285): 30S ribosomal protein S21 [K02970]
* EY04_28815: 50S ribosomal protein L1 [K02863]
* EY04_28750: 50S ribosomal protein L2 [K02886]
* EY04_28765: 50S ribosomal protein L3 [K02906]
* rplD (EY04_28760): 50S ribosomal protein L4 [K02926]
* EY04_28705: 50S ribosomal protein L5 [K02931]
* EY04_28690: 50S ribosomal protein L6 [K02933]
* rplI (EY04_02245): 50S ribosomal protein L9 [K02939]
* rplJ (EY04_28810): 50S ribosomal protein L10 [K02864]
* EY04_28820: 50S ribosomal protein L11 [K02867]
* rplL (EY04_28805): 50S ribosomal protein L7/L12 [K02935]
* EY04_25760: 50S ribosomal protein L13 [K02871]
* EY04_28715: 50S ribosomal protein L14 [K02874]
* EY04_28670: 50S ribosomal protein L15 [K02876]
* EY04_28730: 50S ribosomal protein L16 [K02878]
* rplQ (EY04_28640): 50S ribosomal protein L17 [K02879]
* EY04_28685: 50S ribosomal protein L18 [K02881]
* EY04_04840: 50S ribosomal protein L19 [K02884]
* rplT (EY04_09980): 50S ribosomal protein L20 [K02887]
* rplU (EY04_27075): 50S ribosomal protein L21 [K02888]
* EY04_28740: 50S ribosomal protein L22 [K02890]
* rplW (EY04_28755): 50S ribosomal protein L23 [K02892]
* rplX (EY04_28710): 50S ribosomal protein L24 [K02895]
* EY04_26135: 50S ribosomal protein L25 [K02897]
* rpmA (EY04_27070): 50S ribosomal protein L27 [K02899]
* rpmB (EY04_30380): 50S ribosomal protein L28 [K02902]
* EY04_28725: 50S ribosomal protein L29 [K02904]
* EY04_28675: 50S ribosomal protein L30 [K02907]
* rpmE (EY04_01575): 50S ribosomal protein L31 [K02909]
* EY04_24955: 50S ribosomal protein L31 [K02909]
* rpmF (EY04_08560): 50S ribosomal protein L32 [K02911]
* rpmG (EY04_30385): 50S ribosomal protein L33 [K02913]
* EY04_09975: 50S ribosomal protein L35 [K02916]
